Pentose and glucuronate interconversions - Runella rosea
KEGG pathway run00040
Organism: Runella rosea (Prokaryotes > Bacteria > Bacteroidota > Runella)
Genes are placed on KEGG's reference pathway by orthology. The organism may not use every step.
Class: Metabolism > Carbohydrate metabolism

[Galacturonate degradation, bacteria, galacturonate => pyruvate + glyceraldehyde-3P (module M00631, complete in this genome)]
Step 1: D-Galacturonate <=> D-Tagaturonate (R01983, EC 5.3.1.12). Catalysed by glucuronate isomerase: DR864_19835.
Step 2: D-Tagaturonate => D-Altronate. D-Altronate + NAD+ <=> D-Tagaturonate + NADH + H+ (R02555, EC 1.1.1.58). Catalysed by tagaturonate reductase: DR864_19150, DR864_19840.
Step 3: D-Altronate => 2-Dehydro-3-deoxy-D-gluconate. D-Altronate <=> 2-Dehydro-3-deoxy-D-gluconate + H2O (R01540, EC 4.2.1.7). Catalysed by altronate hydrolase: DR864_11185, DR864_29685.
Step 4: 2-Dehydro-3-deoxy-D-gluconate <=> 2-Dehydro-3-deoxy-6-phospho-D-gluconate. ATP + 2-Dehydro-3-deoxy-D-gluconate <=> ADP + 2-Dehydro-3-deoxy-6-phospho-D-gluconate (R01541, EC 2.7.1.45). Catalysed by 2-dehydro-3-deoxygluconokinase: DR864_19830, DR864_27895.
Step 5: 2-Dehydro-3-deoxy-6-phospho-D-gluconate <=> Pyruvate + D-Glyceraldehyde 3-phosphate. 2-Dehydro-3-deoxy-6-phospho-D-gluconate <=> D-Glyceraldehyde 3-phosphate + Pyruvate (R05605, EC 4.1.2.14). Catalysed by 2-dehydro-3-deoxyphosphogluconate aldolase / (4S)-4-hydroxy-2-oxoglutarate aldolase: DR864_06035, DR864_19825.

[Further reactions]
- UDP-glucose <=> UDP-glucuronate. UDP-glucose + H2O + 2 NAD+ <=> UDP-glucuronate + 2 NADH + 2 H+ (R00286, EC 1.1.1.22). Catalysed by UDPglucose 6-dehydrogenase: DR864_09725.
- beta-D-Glucuronoside => D-Glucuronate. H2O + beta-D-Glucuronoside <=> D-Glucuronate + Alcohol (R01478, EC 3.2.1.31). Catalysed by beta-glucuronidase: DR864_12650.
- Xylitol <=> D-Xylulose. Xylitol + NAD+ <=> D-Xylulose + NADH + H+ (R01896, EC 1.1.1.14). Catalysed by L-iditol 2-dehydrogenase: DR864_03150.
- D-Xylulose <=> D-Xylulose 5-phosphate. ATP + D-Xylulose <=> ADP + D-Xylulose 5-phosphate (R01639, EC 2.7.1.17). Catalysed by xylulokinase: DR864_14510.
- Pectin => Pectate. Pectin + n H2O <=> n Methanol + Pectate (R02362, EC 3.1.1.11). Catalysed by pectinesterase: DR864_19980.
- D-Glucose 1-phosphate => UDP-glucose. UTP + D-Glucose 1-phosphate <=> Diphosphate + UDP-glucose (R00289, EC 2.7.7.9). Catalysed by UTP--glucose-1-phosphate uridylyltransferase: galU (DR864_10455).
- D-Glucuronate <=> D-Fructuronate (R01482, EC 5.3.1.12). Catalysed by glucuronate isomerase: DR864_19835.
- D-Mannonate <=> 2-Dehydro-3-deoxy-D-gluconate. D-Mannonate <=> 2-Dehydro-3-deoxy-D-gluconate + H2O (R05606, EC 4.2.1.8). Catalysed by mannonate dehydratase: uxuA (DR864_11605), DR864_15105, uxuA (DR864_21445); mannonate dehydratase: DR864_06070.
- L-Xylulose <=> L-Lyxose (R01906, EC 5.3.1.-). Catalysed by L-rhamnose isomerase / sugar isomerase: DR864_14750.
- 2-Dehydro-3-deoxy-D-xylonate => 2,5-Dioxopentanoate. 2-Dehydro-3-deoxy-D-xylonate <=> 2,5-Dioxopentanoate + H2O (R09186, EC 4.2.1.141). Catalysed by 2-dehydro-3-deoxy-D-arabinonate dehydratase: DR864_10925.
- 2,5-Dioxopentanoate => 2-Oxoglutarate. 2,5-Dioxopentanoate + NADP+ + H2O <=> 2-Oxoglutarate + NADPH + H+ (R00264, EC 1.2.1.26). Catalysed by 2,5-dioxopentanoate dehydrogenase: DR864_00690.
- D-Xylose <=> D-Xylulose (R01432, EC 5.3.1.5). Catalysed by xylose isomerase: xylA (DR864_10930).
- Xylitol => D-Xylose. Xylitol + Oxygen <=> D-Xylose + Hydrogen peroxide (R07152, EC 1.1.3.41). Catalysed by alditol oxidase: DR864_25645.
- 5-Dehydro-4-deoxy-D-glucuronate <=> (4S)-4,6-Dihydroxy-2,5-dioxohexanoate (R04383, EC 5.3.1.17). Catalysed by 4-deoxy-L-threo-5-hexosulose-uronate ketol-isomerase: DR864_19780, DR864_19960.
- 4-Deoxy-L-threo-hex-4-enopyranuronate <=> 5-Dehydro-4-deoxy-D-glucuronate (R13196, EC 4.2.99.25). Catalysed by unsaturated pyranuronate lyase: DR864_19850.
- 2-Dehydro-3-deoxy-D-gluconate <=> (4S)-4,6-Dihydroxy-2,5-dioxohexanoate. 2-Dehydro-3-deoxy-D-gluconate + NAD+ <=> (4S)-4,6-Dihydroxy-2,5-dioxohexanoate + NADH + H+ (R01542, EC 1.1.1.127). Catalysed by 2-dehydro-3-deoxy-D-gluconate 5-dehydrogenase: DR864_19955.
- D-Ribulose 5-phosphate <=> D-Xylulose 5-phosphate (R01529, EC 5.1.3.1). Catalysed by ribulose-phosphate 3-epimerase: DR864_02900.
- D-Ribulose <=> D-Ribulose 5-phosphate. ATP + D-Ribulose <=> ADP + D-Ribulose 5-phosphate (R01526, EC 2.7.1.16). Catalysed by L-ribulokinase: DR864_08865.
- L-Arabinose <=> L-Ribulose (R01761, EC 5.3.1.4). Catalysed by L-arabinose isomerase: DR864_06635, DR864_08860.
- L-Ribulose <=> L-Ribulose 5-phosphate. ATP + L-Ribulose <=> ADP + L-Ribulose 5-phosphate (R02439, EC 2.7.1.16). Catalysed by L-ribulokinase: DR864_08865.
- L-Ribulose 5-phosphate <=> L-Xylulose 5-phosphate (R03244, EC 5.1.3.22). Catalysed by L-ribulose-5-phosphate 3-epimerase: DR864_21155.
- L-Ribulose 5-phosphate <=> D-Xylulose 5-phosphate (R05850, EC 5.1.3.4). Catalysed by L-ribulose-5-phosphate 4-epimerase: araD (DR864_08850).

[Modules complete in this genome]
- Galacturonate degradation, bacteria, galacturonate => pyruvate + glyceraldehyde-3P (M00631)
